Mycolic acid biosynthesis in Verrucosispora sioxanthis

Class: Lipid metabolism. Proteins placed by automatic annotation (unreviewed entries).

Member: enoyl-[acyl-carrier-protein] reductase (NADH) (EC 1.3.1.9). Genes: fabI (ENC19_17665, A0A6M1L815)
  a 2,3-saturated acyl-[ACP] + NAD(+) = a (2E)-enoyl-[ACP] + NADH + H(+) [RHEA:10240]
